GMP biosynthesis in Chryseobacterium aquaticum

Class: Purine metabolism. Proteins placed by automatic annotation (unreviewed entries).

Sub-pathway: GMP from XMP (L-Gln route)
Step 1 of 1: GMP synthase (glutamine-hydrolyzing) (EC 6.3.5.2). Genes: guaA (AR438_07090, A0A0Q3LQB0)
  XMP + L-glutamine + ATP + H2O = GMP + L-glutamate + AMP + diphosphate + 2 H(+) [RHEA:11680]
